Proteus mirabilis FDAARGOS_80
=============================

Carbohydrate-active enzymes of this genome, by CAZy family (locus or protein name [GenBank protein]).
Taxonomy ID: 584
Lineage: cellular organisms; Bacteria; Pseudomonadati; Pseudomonadota; Gammaproteobacteria; Enterobacterales; Morganellaceae; Proteus
Glycoside Hydrolases (GH) in 24 proteins; GlycosylTransferases (GT) in 39 proteins; Polysaccharide Lyases (PL) in 2 proteins; Carbohydrate Esterases (CE) in 3 proteins; Auxiliary Activitys (AA) in 1 proteins; Carbohydrate-Binding Modules (CBM) in 3 proteins

GH3 (1): MC72_006225 [AUU34977.1]
GH4 (1): MC72_016795 [AUU36948.1]
GH8 (1): MC72_017535 [AUU37086.1]
GH23 (4): MC72_006960 [AUU35116.1]; MC72_003740 [AUU34532.1]; MC72_011635 [AUU35978.1]; MC72_002125 [AUU34226.1]
GH23+CBM50+CBM50 (1): MC72_003230 [AUU34440.1]
GH24 (3): MC72_008880 [AUU35471.1]; MC72_011810 [AUU36012.1]; MC72_006460 [AUU35024.1]
GH32 (1): MC72_013355 [AUU36301.1]
GH33 (1): MC72_016725 [AUU36934.1]
GH65 (1): MC72_003555 [AUU34504.1]
GH73 (2): MC72_015360 [AUU36671.1]; MC72_010375 [AUU35749.1]
GH102 (1): MC72_013975 [AUU36415.1]
GH103 (1): MC72_007510 [AUU35215.1]
GH105 (1): MC72_013020 [AUU36239.1]
GH154 (1): MC72_013085 [AUU36252.1]
GHnc (4): MC72_014995 [AUU36608.1]; MC72_018835 [AUU37415.1]; MC72_018485 [AUU37347.1]; MC72_006185 [AUU34969.1]
GT2 (10): MC72_017960 [AUU37167.1]; MC72_018130 [AUU37199.1]; MC72_017505 (BcsA) [AUU37080.1]; MC72_007040 [AUU35132.1]; MC72_014675 [AUU36547.1]; MC72_012870 (BcsA) [AUU36209.1]; MC72_017980 [AUU37170.1]; MC72_017950 [AUU37165.1]; MC72_017935 [AUU37162.1]; MC72_017815 [AUU37140.1]
GT4 (7): MC72_017835 [AUU37144.1]; MC72_017845 [AUU37145.1]; MC72_017780 [AUU37133.1]; MC72_017790 [AUU37135.1]; MC72_017830 [AUU37143.1]; MC72_011680 [AUU35987.1]; MC72_017795 [AUU37136.1]
GT9 (5): MC72_017860 [AUU37148.1]; MC72_017825 (RfaQ) [AUU37142.1]; MC72_017865 [AUU37149.1]; MC72_017840 [AUU37326.1]; MC72_017855 [AUU37147.1]
GT19 (1): MC72_013810 [AUU36383.1]
GT26 (1): MC72_000330 [AUU33898.1]
GT28 (1): MC72_012725 (MurG) [AUU36181.1]
GT30 (1): MC72_017820 [AUU37141.1]
GT51 (4): MC72_003155 (MrcB) [AUU34425.1]; MC72_011505 [AUU35953.1]; MC72_017135 [AUU37014.1]; MC72_001965 [AUU34195.1]
GT56 (1): MC72_000320 [AUU33896.1]
GT83 (2): MC72_003485 [AUU34490.1]; MC72_007055 [AUU35135.1]
GT119 (2): MC72_004300 [AUU34632.1]; MC72_012730 [AUU36182.1]
GT120 (1): MC72_000325 [AUU33897.1]
GT121 (1): MC72_017800 [AUU37137.1]
GT123 (1): MC72_017965 [AUU37168.1]
GTnc (1): MC72_017785 [AUU37134.1]
PL8 (2): MC72_013005 [AUU36236.1]; MC72_013000 [AUU36235.1]
CE9 (2): MC72_013035 (NagA) [AUU36242.1]; MC72_004475 [AUU34660.1]
CE11 (1): MC72_012695 (LpxC) [AUU37306.1]
AA10 (1): MC72_015335 [AUU36667.1]
CBM50 (2): MC72_013610 [AUU36348.1]; MC72_007425 [AUU35199.1]